S-adenosyl-L-methionine biosynthesis in Celeribacter baekdonensis B30

Class: Amino-acid biosynthesis. Proteins placed by automatic annotation (unreviewed entries).

Sub-pathway: S-adenosyl-L-methionine from L-methionine
Step 1 of 1: methionine adenosyltransferase (EC 2.5.1.6). Genes: metK (B30_10535, K2JL11)
  L-methionine + ATP + H2O = S-adenosyl-L-methionine + phosphate + diphosphate [RHEA:21080]
